EMBL GEMs Gracilibacillus boraciitolerans JCM 21714: Tyrosine, Tryptophan, and Phenylalanine Metabolism
Organism: Gracilibacillus boraciitolerans JCM 21714
16 reactions and 9 genes.
The model file names no subsystems; reactions are grouped by the subsystem or pathway that their identifiers have in BiGG, VMH, KEGG or MetaCyc, so a group may be only a fragment of its pathway.

- Anthranilate + 5-Phospho-alpha-D-ribose 1-diphosphate => Diphosphate + N-(5-Phospho-D-ribosyl)anthranilate in the cytosol. Anthranilate phosphoribosyltransferase (EC 2.4.2.18), encoded by WP_035725849.1.
- N-(5-Phospho-D-ribosyl)anthranilate => 1-(2-Carboxyphenylamino)-1-deoxy-D-ribulose 5-phosphate in the cytosol. Phosphoribosylanthranilate isomerase (irreversible) (EC 5.3.1.24), encoded by WP_035724917.1.
- 1-(2-Carboxyphenylamino)-1-deoxy-D-ribulose 5-phosphate + H+ => C'-(3-Indolyl)-glycerol 3-phosphate + CO2 + H2O in the cytosol. Indole-3-glycerol-phosphate synthase (EC 4.1.1.48), no gene assigned.
- C'-(3-Indolyl)-glycerol 3-phosphate => Glyceraldehyde 3-phosphate + Indole in the cytosol. Tryptophan synthase (indoleglycerol phosphate) (EC 4.2.1.20), encoded by WP_035724916.1.
- Indole + L-Serine => H2O + L-Tryptophan in the cytosol. Tryptophan synthase (indole) (EC 4.2.1.20), no gene assigned.
- D-Erythrose 4-phosphate + H2O + Phosphoenolpyruvate => 2-Dehydro-3-deoxy-D-arabino-heptonate 7-phosphate + Phosphate in the cytosol. 3-deoxy-D-arabino-heptulosonate 7-phosphate synthetase (EC 2.5.1.54), no gene assigned.
- 2-Dehydro-3-deoxy-D-arabino-heptonate 7-phosphate => 3-Dehydroquinate + Phosphate in the cytosol. 3-dehydroquinate synthase (EC 4.2.3.4), encoded by WP_035721801.1.
- 3-Dehydroquinate => 3-Dehydroshikimate + H2O in the cytosol. 3-dehydroquinate dehydratase, irreversible (EC 4.2.1.10), encoded by WP_035720916.1.
- 2-Oxoglutarate + L-Phenylalanine <=> L-Glutamate + Phenylpyruvate in the cytosol. Phenylalanine transaminase (EC 2.6.1.9), no gene assigned.
- 2-Oxoglutarate + L-Tyrosine <=> 3-(4-Hydroxyphenyl)pyruvate + L-Glutamate in the cytosol. Tyrosine transaminase (EC 2.6.1.1, 2.6.1.5, 2.6.1.57), no gene assigned.
- ATP + Shikimate => ADP + H+ + Shikimate 5-phosphate in the cytosol. Shikimate kinase (EC 2.7.1.71), no gene assigned.
- Phosphoenolpyruvate + Shikimate 5-phosphate <=> 5-O-(1-Carboxyvinyl)-3-phosphoshikimate + Phosphate in the cytosol. 3-phosphoshikimate 1-carboxyvinyltransferase (EC 2.5.1.19), no gene assigned.
- 5-O-(1-Carboxyvinyl)-3-phosphoshikimate => Chorismate + Phosphate in the cytosol. Chorismate synthase (EC 4.2.3.5), encoded by WP_035721094.1.
- Chorismate => Prephenate in the cytosol. Chorismate mutase (EC 5.4.99.5), encoded by WP_035722806.1.
- NAD+ + Prephenate => 3-(4-Hydroxyphenyl)pyruvate + CO2 + NADH in the cytosol. Prephenate dehydrogenase (EC 1.3.1.12), encoded by WP_035721096.1.
- H+ + Prephenate => CO2 + H2O + Phenylpyruvate in the cytosol. Prephenate dehydratase (EC 4.2.1.91), encoded by WP_035722623.1.

Genes: WP_035725849.1, WP_035722806.1, WP_035721094.1, WP_035721801.1, WP_035720916.1, WP_035721096.1, WP_035722623.1, WP_035724917.1, WP_035724916.1